HL.SW.v1.0.G009273 targets (part 1 of 5)
Humulus lupulus, PlantRegMap

Method: promoter scan with the factor's binding motif, no further support

Genes with the motif in their promoter (6475):
HL.SW.v1.0.G000004, HL.SW.v1.0.G000025, HL.SW.v1.0.G000037, HL.SW.v1.0.G000042, HL.SW.v1.0.G000045, HL.SW.v1.0.G000059, HL.SW.v1.0.G000060, HL.SW.v1.0.G000065, HL.SW.v1.0.G000070, HL.SW.v1.0.G000096, HL.SW.v1.0.G000114, HL.SW.v1.0.G000124, HL.SW.v1.0.G000132, HL.SW.v1.0.G000139, HL.SW.v1.0.G000151, HL.SW.v1.0.G000153, HL.SW.v1.0.G000154, HL.SW.v1.0.G000155, HL.SW.v1.0.G000176, HL.SW.v1.0.G000178, HL.SW.v1.0.G000180, HL.SW.v1.0.G000185, HL.SW.v1.0.G000188, HL.SW.v1.0.G000196, HL.SW.v1.0.G000205,
HL.SW.v1.0.G000206, HL.SW.v1.0.G000217, HL.SW.v1.0.G000228, HL.SW.v1.0.G000237, HL.SW.v1.0.G000244, HL.SW.v1.0.G000245, HL.SW.v1.0.G000247, HL.SW.v1.0.G000255, HL.SW.v1.0.G000259, HL.SW.v1.0.G000263, HL.SW.v1.0.G000276, HL.SW.v1.0.G000284, HL.SW.v1.0.G000285, HL.SW.v1.0.G000298, HL.SW.v1.0.G000299, HL.SW.v1.0.G000302, HL.SW.v1.0.G000305, HL.SW.v1.0.G000309, HL.SW.v1.0.G000311, HL.SW.v1.0.G000320, HL.SW.v1.0.G000329, HL.SW.v1.0.G000330, HL.SW.v1.0.G000331, HL.SW.v1.0.G000342, HL.SW.v1.0.G000351,
HL.SW.v1.0.G000353, HL.SW.v1.0.G000362, HL.SW.v1.0.G000363, HL.SW.v1.0.G000374, HL.SW.v1.0.G000378, HL.SW.v1.0.G000389, HL.SW.v1.0.G000391, HL.SW.v1.0.G000392, HL.SW.v1.0.G000393, HL.SW.v1.0.G000397, HL.SW.v1.0.G000431, HL.SW.v1.0.G000446, HL.SW.v1.0.G000491, HL.SW.v1.0.G000493, HL.SW.v1.0.G000499, HL.SW.v1.0.G000503, HL.SW.v1.0.G000505, HL.SW.v1.0.G000518, HL.SW.v1.0.G000538, HL.SW.v1.0.G000539, HL.SW.v1.0.G000573, HL.SW.v1.0.G000593, HL.SW.v1.0.G000595, HL.SW.v1.0.G000596, HL.SW.v1.0.G000614,
HL.SW.v1.0.G000615, HL.SW.v1.0.G000618, HL.SW.v1.0.G000621, HL.SW.v1.0.G000643, HL.SW.v1.0.G000652, HL.SW.v1.0.G000661, HL.SW.v1.0.G000664, HL.SW.v1.0.G000670, HL.SW.v1.0.G000673, HL.SW.v1.0.G000678, HL.SW.v1.0.G000679, HL.SW.v1.0.G000680, HL.SW.v1.0.G000685, HL.SW.v1.0.G000686, HL.SW.v1.0.G000691, HL.SW.v1.0.G000698, HL.SW.v1.0.G000706, HL.SW.v1.0.G000714, HL.SW.v1.0.G000715, HL.SW.v1.0.G000721, HL.SW.v1.0.G000722, HL.SW.v1.0.G000725, HL.SW.v1.0.G000726, HL.SW.v1.0.G000730, HL.SW.v1.0.G000739,
HL.SW.v1.0.G000740, HL.SW.v1.0.G000743, HL.SW.v1.0.G000750, HL.SW.v1.0.G000752, HL.SW.v1.0.G000754, HL.SW.v1.0.G000767, HL.SW.v1.0.G000770, HL.SW.v1.0.G000782, HL.SW.v1.0.G000793, HL.SW.v1.0.G000803, HL.SW.v1.0.G000805, HL.SW.v1.0.G000812, HL.SW.v1.0.G000814, HL.SW.v1.0.G000855, HL.SW.v1.0.G000858, HL.SW.v1.0.G000890, HL.SW.v1.0.G000898, HL.SW.v1.0.G000899, HL.SW.v1.0.G000901, HL.SW.v1.0.G000907, HL.SW.v1.0.G000908, HL.SW.v1.0.G000914, HL.SW.v1.0.G000931, HL.SW.v1.0.G000943, HL.SW.v1.0.G000958,
HL.SW.v1.0.G000960, HL.SW.v1.0.G000969, HL.SW.v1.0.G000972, HL.SW.v1.0.G000981, HL.SW.v1.0.G000986, HL.SW.v1.0.G000987, HL.SW.v1.0.G000988, HL.SW.v1.0.G000993, HL.SW.v1.0.G000999, HL.SW.v1.0.G001000, HL.SW.v1.0.G001008, HL.SW.v1.0.G001011, HL.SW.v1.0.G001028, HL.SW.v1.0.G001029, HL.SW.v1.0.G001039, HL.SW.v1.0.G001042, HL.SW.v1.0.G001060, HL.SW.v1.0.G001067, HL.SW.v1.0.G001070, HL.SW.v1.0.G001086, HL.SW.v1.0.G001091, HL.SW.v1.0.G001095, HL.SW.v1.0.G001099, HL.SW.v1.0.G001100, HL.SW.v1.0.G001109,
HL.SW.v1.0.G001113, HL.SW.v1.0.G001140, HL.SW.v1.0.G001142, HL.SW.v1.0.G001144, HL.SW.v1.0.G001149, HL.SW.v1.0.G001153, HL.SW.v1.0.G001155, HL.SW.v1.0.G001161, HL.SW.v1.0.G001169, HL.SW.v1.0.G001182, HL.SW.v1.0.G001184, HL.SW.v1.0.G001189, HL.SW.v1.0.G001201, HL.SW.v1.0.G001204, HL.SW.v1.0.G001205, HL.SW.v1.0.G001208, HL.SW.v1.0.G001221, HL.SW.v1.0.G001222, HL.SW.v1.0.G001224, HL.SW.v1.0.G001226, HL.SW.v1.0.G001228, HL.SW.v1.0.G001231, HL.SW.v1.0.G001247, HL.SW.v1.0.G001252, HL.SW.v1.0.G001254,
HL.SW.v1.0.G001263, HL.SW.v1.0.G001272, HL.SW.v1.0.G001273, HL.SW.v1.0.G001274, HL.SW.v1.0.G001288, HL.SW.v1.0.G001293, HL.SW.v1.0.G001302, HL.SW.v1.0.G001304, HL.SW.v1.0.G001311, HL.SW.v1.0.G001312, HL.SW.v1.0.G001322, HL.SW.v1.0.G001323, HL.SW.v1.0.G001325, HL.SW.v1.0.G001330, HL.SW.v1.0.G001344, HL.SW.v1.0.G001346, HL.SW.v1.0.G001350, HL.SW.v1.0.G001354, HL.SW.v1.0.G001371, HL.SW.v1.0.G001380, HL.SW.v1.0.G001385, HL.SW.v1.0.G001388, HL.SW.v1.0.G001393, HL.SW.v1.0.G001396, HL.SW.v1.0.G001397,
HL.SW.v1.0.G001420, HL.SW.v1.0.G001422, HL.SW.v1.0.G001426, HL.SW.v1.0.G001431, HL.SW.v1.0.G001433, HL.SW.v1.0.G001439, HL.SW.v1.0.G001454, HL.SW.v1.0.G001466, HL.SW.v1.0.G001468, HL.SW.v1.0.G001469, HL.SW.v1.0.G001478, HL.SW.v1.0.G001488, HL.SW.v1.0.G001491, HL.SW.v1.0.G001500, HL.SW.v1.0.G001506, HL.SW.v1.0.G001520, HL.SW.v1.0.G001525, HL.SW.v1.0.G001530, HL.SW.v1.0.G001543, HL.SW.v1.0.G001544, HL.SW.v1.0.G001546, HL.SW.v1.0.G001549, HL.SW.v1.0.G001550, HL.SW.v1.0.G001551, HL.SW.v1.0.G001553,
HL.SW.v1.0.G001557, HL.SW.v1.0.G001559, HL.SW.v1.0.G001568, HL.SW.v1.0.G001574, HL.SW.v1.0.G001584, HL.SW.v1.0.G001587, HL.SW.v1.0.G001595, HL.SW.v1.0.G001596, HL.SW.v1.0.G001598, HL.SW.v1.0.G001604, HL.SW.v1.0.G001606, HL.SW.v1.0.G001607, HL.SW.v1.0.G001608, HL.SW.v1.0.G001613, HL.SW.v1.0.G001614, HL.SW.v1.0.G001624, HL.SW.v1.0.G001625, HL.SW.v1.0.G001626, HL.SW.v1.0.G001629, HL.SW.v1.0.G001632, HL.SW.v1.0.G001636, HL.SW.v1.0.G001645, HL.SW.v1.0.G001657, HL.SW.v1.0.G001660, HL.SW.v1.0.G001662,
HL.SW.v1.0.G001672, HL.SW.v1.0.G001676, HL.SW.v1.0.G001685, HL.SW.v1.0.G001700, HL.SW.v1.0.G001711, HL.SW.v1.0.G001715, HL.SW.v1.0.G001728, HL.SW.v1.0.G001729, HL.SW.v1.0.G001738, HL.SW.v1.0.G001740, HL.SW.v1.0.G001746, HL.SW.v1.0.G001748, HL.SW.v1.0.G001751, HL.SW.v1.0.G001768, HL.SW.v1.0.G001769, HL.SW.v1.0.G001774, HL.SW.v1.0.G001797, HL.SW.v1.0.G001801, HL.SW.v1.0.G001815, HL.SW.v1.0.G001824, HL.SW.v1.0.G001842, HL.SW.v1.0.G001846, HL.SW.v1.0.G001847, HL.SW.v1.0.G001848, HL.SW.v1.0.G001856,
HL.SW.v1.0.G001859, HL.SW.v1.0.G001864, HL.SW.v1.0.G001875, HL.SW.v1.0.G001905, HL.SW.v1.0.G001907, HL.SW.v1.0.G001909, HL.SW.v1.0.G001919, HL.SW.v1.0.G001920, HL.SW.v1.0.G001922, HL.SW.v1.0.G001930, HL.SW.v1.0.G001934, HL.SW.v1.0.G001937, HL.SW.v1.0.G001944, HL.SW.v1.0.G001953, HL.SW.v1.0.G001958, HL.SW.v1.0.G001969, HL.SW.v1.0.G001970, HL.SW.v1.0.G001973, HL.SW.v1.0.G001974, HL.SW.v1.0.G001975, HL.SW.v1.0.G001977, HL.SW.v1.0.G001979, HL.SW.v1.0.G001989, HL.SW.v1.0.G001990, HL.SW.v1.0.G001994,
HL.SW.v1.0.G001995, HL.SW.v1.0.G001996, HL.SW.v1.0.G002000, HL.SW.v1.0.G002010, HL.SW.v1.0.G002030, HL.SW.v1.0.G002035, HL.SW.v1.0.G002045, HL.SW.v1.0.G002050, HL.SW.v1.0.G002067, HL.SW.v1.0.G002073, HL.SW.v1.0.G002074, HL.SW.v1.0.G002089, HL.SW.v1.0.G002099, HL.SW.v1.0.G002103, HL.SW.v1.0.G002104, HL.SW.v1.0.G002111, HL.SW.v1.0.G002117, HL.SW.v1.0.G002118, HL.SW.v1.0.G002125, HL.SW.v1.0.G002126, HL.SW.v1.0.G002128, HL.SW.v1.0.G002129, HL.SW.v1.0.G002136, HL.SW.v1.0.G002141, HL.SW.v1.0.G002148,
HL.SW.v1.0.G002150, HL.SW.v1.0.G002152, HL.SW.v1.0.G002163, HL.SW.v1.0.G002171, HL.SW.v1.0.G002175, HL.SW.v1.0.G002177, HL.SW.v1.0.G002180, HL.SW.v1.0.G002214, HL.SW.v1.0.G002216, HL.SW.v1.0.G002221, HL.SW.v1.0.G002231, HL.SW.v1.0.G002232, HL.SW.v1.0.G002238, HL.SW.v1.0.G002245, HL.SW.v1.0.G002246, HL.SW.v1.0.G002249, HL.SW.v1.0.G002277, HL.SW.v1.0.G002279, HL.SW.v1.0.G002285, HL.SW.v1.0.G002289, HL.SW.v1.0.G002302, HL.SW.v1.0.G002303, HL.SW.v1.0.G002320, HL.SW.v1.0.G002323, HL.SW.v1.0.G002346,
HL.SW.v1.0.G002352, HL.SW.v1.0.G002359, HL.SW.v1.0.G002360, HL.SW.v1.0.G002365, HL.SW.v1.0.G002367, HL.SW.v1.0.G002371, HL.SW.v1.0.G002378, HL.SW.v1.0.G002379, HL.SW.v1.0.G002390, HL.SW.v1.0.G002410, HL.SW.v1.0.G002412, HL.SW.v1.0.G002415, HL.SW.v1.0.G002420, HL.SW.v1.0.G002424, HL.SW.v1.0.G002445, HL.SW.v1.0.G002482, HL.SW.v1.0.G002483, HL.SW.v1.0.G002497, HL.SW.v1.0.G002501, HL.SW.v1.0.G002507, HL.SW.v1.0.G002519, HL.SW.v1.0.G002522, HL.SW.v1.0.G002531, HL.SW.v1.0.G002545, HL.SW.v1.0.G002547,
HL.SW.v1.0.G002552, HL.SW.v1.0.G002556, HL.SW.v1.0.G002558, HL.SW.v1.0.G002560, HL.SW.v1.0.G002567, HL.SW.v1.0.G002572, HL.SW.v1.0.G002577, HL.SW.v1.0.G002596, HL.SW.v1.0.G002599, HL.SW.v1.0.G002610, HL.SW.v1.0.G002614, HL.SW.v1.0.G002630, HL.SW.v1.0.G002635, HL.SW.v1.0.G002647, HL.SW.v1.0.G002680, HL.SW.v1.0.G002684, HL.SW.v1.0.G002688, HL.SW.v1.0.G002705, HL.SW.v1.0.G002712, HL.SW.v1.0.G002720, HL.SW.v1.0.G002743, HL.SW.v1.0.G002744, HL.SW.v1.0.G002750, HL.SW.v1.0.G002759, HL.SW.v1.0.G002772,
HL.SW.v1.0.G002778, HL.SW.v1.0.G002780, HL.SW.v1.0.G002785, HL.SW.v1.0.G002819, HL.SW.v1.0.G002823, HL.SW.v1.0.G002829, HL.SW.v1.0.G002836, HL.SW.v1.0.G002840, HL.SW.v1.0.G002841, HL.SW.v1.0.G002859, HL.SW.v1.0.G002878, HL.SW.v1.0.G002886, HL.SW.v1.0.G002897, HL.SW.v1.0.G002904, HL.SW.v1.0.G002914, HL.SW.v1.0.G002917, HL.SW.v1.0.G002920, HL.SW.v1.0.G002927, HL.SW.v1.0.G002928, HL.SW.v1.0.G002931, HL.SW.v1.0.G002940, HL.SW.v1.0.G002949, HL.SW.v1.0.G002957, HL.SW.v1.0.G002962, HL.SW.v1.0.G002967,
HL.SW.v1.0.G002971, HL.SW.v1.0.G002991, HL.SW.v1.0.G002998, HL.SW.v1.0.G003013, HL.SW.v1.0.G003014, HL.SW.v1.0.G003015, HL.SW.v1.0.G003037, HL.SW.v1.0.G003068, HL.SW.v1.0.G003089, HL.SW.v1.0.G003114, HL.SW.v1.0.G003117, HL.SW.v1.0.G003129, HL.SW.v1.0.G003130, HL.SW.v1.0.G003137, HL.SW.v1.0.G003152, HL.SW.v1.0.G003161, HL.SW.v1.0.G003162, HL.SW.v1.0.G003172, HL.SW.v1.0.G003188, HL.SW.v1.0.G003200, HL.SW.v1.0.G003201, HL.SW.v1.0.G003203, HL.SW.v1.0.G003207, HL.SW.v1.0.G003234, HL.SW.v1.0.G003237,
HL.SW.v1.0.G003242, HL.SW.v1.0.G003243, HL.SW.v1.0.G003253, HL.SW.v1.0.G003254, HL.SW.v1.0.G003273, HL.SW.v1.0.G003325, HL.SW.v1.0.G003326, HL.SW.v1.0.G003338, HL.SW.v1.0.G003339, HL.SW.v1.0.G003350, HL.SW.v1.0.G003371, HL.SW.v1.0.G003386, HL.SW.v1.0.G003387, HL.SW.v1.0.G003391, HL.SW.v1.0.G003402, HL.SW.v1.0.G003406, HL.SW.v1.0.G003408, HL.SW.v1.0.G003410, HL.SW.v1.0.G003424, HL.SW.v1.0.G003430, HL.SW.v1.0.G003432, HL.SW.v1.0.G003435, HL.SW.v1.0.G003436, HL.SW.v1.0.G003444, HL.SW.v1.0.G003448,
HL.SW.v1.0.G003452, HL.SW.v1.0.G003454, HL.SW.v1.0.G003471, HL.SW.v1.0.G003472, HL.SW.v1.0.G003473, HL.SW.v1.0.G003491, HL.SW.v1.0.G003509, HL.SW.v1.0.G003515, HL.SW.v1.0.G003533, HL.SW.v1.0.G003536, HL.SW.v1.0.G003544, HL.SW.v1.0.G003552, HL.SW.v1.0.G003554, HL.SW.v1.0.G003556, HL.SW.v1.0.G003560, HL.SW.v1.0.G003561, HL.SW.v1.0.G003564, HL.SW.v1.0.G003581, HL.SW.v1.0.G003592, HL.SW.v1.0.G003599, HL.SW.v1.0.G003603, HL.SW.v1.0.G003608, HL.SW.v1.0.G003614, HL.SW.v1.0.G003630, HL.SW.v1.0.G003634,
HL.SW.v1.0.G003636, HL.SW.v1.0.G003637, HL.SW.v1.0.G003640, HL.SW.v1.0.G003655, HL.SW.v1.0.G003676, HL.SW.v1.0.G003678, HL.SW.v1.0.G003680, HL.SW.v1.0.G003684, HL.SW.v1.0.G003689, HL.SW.v1.0.G003690, HL.SW.v1.0.G003695, HL.SW.v1.0.G003708, HL.SW.v1.0.G003711, HL.SW.v1.0.G003714, HL.SW.v1.0.G003716, HL.SW.v1.0.G003717, HL.SW.v1.0.G003718, HL.SW.v1.0.G003719, HL.SW.v1.0.G003720, HL.SW.v1.0.G003721, HL.SW.v1.0.G003724, HL.SW.v1.0.G003739, HL.SW.v1.0.G003743, HL.SW.v1.0.G003744, HL.SW.v1.0.G003754,
HL.SW.v1.0.G003758, HL.SW.v1.0.G003759, HL.SW.v1.0.G003761, HL.SW.v1.0.G003763, HL.SW.v1.0.G003765, HL.SW.v1.0.G003766, HL.SW.v1.0.G003778, HL.SW.v1.0.G003782, HL.SW.v1.0.G003793, HL.SW.v1.0.G003798, HL.SW.v1.0.G003812, HL.SW.v1.0.G003815, HL.SW.v1.0.G003827, HL.SW.v1.0.G003842, HL.SW.v1.0.G003849, HL.SW.v1.0.G003858, HL.SW.v1.0.G003861, HL.SW.v1.0.G003870, HL.SW.v1.0.G003880, HL.SW.v1.0.G003886, HL.SW.v1.0.G003887, HL.SW.v1.0.G003888, HL.SW.v1.0.G003890, HL.SW.v1.0.G003897, HL.SW.v1.0.G003909,
HL.SW.v1.0.G003911, HL.SW.v1.0.G003916, HL.SW.v1.0.G003917, HL.SW.v1.0.G003940, HL.SW.v1.0.G003961, HL.SW.v1.0.G003968, HL.SW.v1.0.G003978, HL.SW.v1.0.G003984, HL.SW.v1.0.G003986, HL.SW.v1.0.G003988, HL.SW.v1.0.G003999, HL.SW.v1.0.G004002, HL.SW.v1.0.G004014, HL.SW.v1.0.G004015, HL.SW.v1.0.G004018, HL.SW.v1.0.G004020, HL.SW.v1.0.G004023, HL.SW.v1.0.G004026, HL.SW.v1.0.G004030, HL.SW.v1.0.G004033, HL.SW.v1.0.G004035, HL.SW.v1.0.G004046, HL.SW.v1.0.G004061, HL.SW.v1.0.G004063, HL.SW.v1.0.G004084,
HL.SW.v1.0.G004089, HL.SW.v1.0.G004096, HL.SW.v1.0.G004098, HL.SW.v1.0.G004104, HL.SW.v1.0.G004120, HL.SW.v1.0.G004123, HL.SW.v1.0.G004137, HL.SW.v1.0.G004156, HL.SW.v1.0.G004162, HL.SW.v1.0.G004163, HL.SW.v1.0.G004167, HL.SW.v1.0.G004177, HL.SW.v1.0.G004184, HL.SW.v1.0.G004203, HL.SW.v1.0.G004215, HL.SW.v1.0.G004221, HL.SW.v1.0.G004228, HL.SW.v1.0.G004236, HL.SW.v1.0.G004261, HL.SW.v1.0.G004263, HL.SW.v1.0.G004284, HL.SW.v1.0.G004285, HL.SW.v1.0.G004289, HL.SW.v1.0.G004300, HL.SW.v1.0.G004322,
HL.SW.v1.0.G004328, HL.SW.v1.0.G004338, HL.SW.v1.0.G004347, HL.SW.v1.0.G004368, HL.SW.v1.0.G004380, HL.SW.v1.0.G004382, HL.SW.v1.0.G004394, HL.SW.v1.0.G004396, HL.SW.v1.0.G004413, HL.SW.v1.0.G004419, HL.SW.v1.0.G004421, HL.SW.v1.0.G004424, HL.SW.v1.0.G004439, HL.SW.v1.0.G004449, HL.SW.v1.0.G004452, HL.SW.v1.0.G004456, HL.SW.v1.0.G004480, HL.SW.v1.0.G004483, HL.SW.v1.0.G004505, HL.SW.v1.0.G004511, HL.SW.v1.0.G004512, HL.SW.v1.0.G004515, HL.SW.v1.0.G004525, HL.SW.v1.0.G004526, HL.SW.v1.0.G004528,
HL.SW.v1.0.G004534, HL.SW.v1.0.G004535, HL.SW.v1.0.G004539, HL.SW.v1.0.G004546, HL.SW.v1.0.G004551, HL.SW.v1.0.G004563, HL.SW.v1.0.G004571, HL.SW.v1.0.G004585, HL.SW.v1.0.G004593, HL.SW.v1.0.G004621, HL.SW.v1.0.G004627, HL.SW.v1.0.G004630, HL.SW.v1.0.G004638, HL.SW.v1.0.G004644, HL.SW.v1.0.G004645, HL.SW.v1.0.G004661, HL.SW.v1.0.G004688, HL.SW.v1.0.G004692, HL.SW.v1.0.G004697, HL.SW.v1.0.G004703, HL.SW.v1.0.G004718, HL.SW.v1.0.G004736, HL.SW.v1.0.G004740, HL.SW.v1.0.G004741, HL.SW.v1.0.G004743,
HL.SW.v1.0.G004744, HL.SW.v1.0.G004756, HL.SW.v1.0.G004764, HL.SW.v1.0.G004766, HL.SW.v1.0.G004800, HL.SW.v1.0.G004802, HL.SW.v1.0.G004804, HL.SW.v1.0.G004811, HL.SW.v1.0.G004814, HL.SW.v1.0.G004816, HL.SW.v1.0.G004821, HL.SW.v1.0.G004822, HL.SW.v1.0.G004831, HL.SW.v1.0.G004834, HL.SW.v1.0.G004847, HL.SW.v1.0.G004851, HL.SW.v1.0.G004852, HL.SW.v1.0.G004857, HL.SW.v1.0.G004859, HL.SW.v1.0.G004860, HL.SW.v1.0.G004861, HL.SW.v1.0.G004878, HL.SW.v1.0.G004890, HL.SW.v1.0.G004896, HL.SW.v1.0.G004897,
HL.SW.v1.0.G004927, HL.SW.v1.0.G004930, HL.SW.v1.0.G004931, HL.SW.v1.0.G004940, HL.SW.v1.0.G004946, HL.SW.v1.0.G004947, HL.SW.v1.0.G004955, HL.SW.v1.0.G004969, HL.SW.v1.0.G004973, HL.SW.v1.0.G004995, HL.SW.v1.0.G005005, HL.SW.v1.0.G005006, HL.SW.v1.0.G005010, HL.SW.v1.0.G005013, HL.SW.v1.0.G005024, HL.SW.v1.0.G005031, HL.SW.v1.0.G005039, HL.SW.v1.0.G005044, HL.SW.v1.0.G005054, HL.SW.v1.0.G005087, HL.SW.v1.0.G005111, HL.SW.v1.0.G005122, HL.SW.v1.0.G005125, HL.SW.v1.0.G005128, HL.SW.v1.0.G005135,
HL.SW.v1.0.G005136, HL.SW.v1.0.G005139, HL.SW.v1.0.G005141, HL.SW.v1.0.G005151, HL.SW.v1.0.G005160, HL.SW.v1.0.G005166, HL.SW.v1.0.G005171, HL.SW.v1.0.G005173, HL.SW.v1.0.G005179, HL.SW.v1.0.G005191, HL.SW.v1.0.G005200, HL.SW.v1.0.G005201, HL.SW.v1.0.G005202, HL.SW.v1.0.G005208, HL.SW.v1.0.G005214, HL.SW.v1.0.G005216, HL.SW.v1.0.G005217, HL.SW.v1.0.G005224, HL.SW.v1.0.G005232, HL.SW.v1.0.G005234, HL.SW.v1.0.G005241, HL.SW.v1.0.G005242, HL.SW.v1.0.G005244, HL.SW.v1.0.G005253, HL.SW.v1.0.G005266,
HL.SW.v1.0.G005279, HL.SW.v1.0.G005285, HL.SW.v1.0.G005302, HL.SW.v1.0.G005330, HL.SW.v1.0.G005332, HL.SW.v1.0.G005334, HL.SW.v1.0.G005345, HL.SW.v1.0.G005353, HL.SW.v1.0.G005358, HL.SW.v1.0.G005365, HL.SW.v1.0.G005366, HL.SW.v1.0.G005372, HL.SW.v1.0.G005374, HL.SW.v1.0.G005382, HL.SW.v1.0.G005393, HL.SW.v1.0.G005411, HL.SW.v1.0.G005424, HL.SW.v1.0.G005425, HL.SW.v1.0.G005443, HL.SW.v1.0.G005444, HL.SW.v1.0.G005451, HL.SW.v1.0.G005458, HL.SW.v1.0.G005460, HL.SW.v1.0.G005461, HL.SW.v1.0.G005479,
HL.SW.v1.0.G005480, HL.SW.v1.0.G005483, HL.SW.v1.0.G005498, HL.SW.v1.0.G005504, HL.SW.v1.0.G005507, HL.SW.v1.0.G005510, HL.SW.v1.0.G005512, HL.SW.v1.0.G005518, HL.SW.v1.0.G005520, HL.SW.v1.0.G005524, HL.SW.v1.0.G005545, HL.SW.v1.0.G005546, HL.SW.v1.0.G005560, HL.SW.v1.0.G005590, HL.SW.v1.0.G005610, HL.SW.v1.0.G005613, HL.SW.v1.0.G005621, HL.SW.v1.0.G005635, HL.SW.v1.0.G005640, HL.SW.v1.0.G005642, HL.SW.v1.0.G005649, HL.SW.v1.0.G005653, HL.SW.v1.0.G005655, HL.SW.v1.0.G005660, HL.SW.v1.0.G005661,
HL.SW.v1.0.G005679, HL.SW.v1.0.G005683, HL.SW.v1.0.G005684, HL.SW.v1.0.G005685, HL.SW.v1.0.G005688, HL.SW.v1.0.G005694, HL.SW.v1.0.G005709, HL.SW.v1.0.G005713, HL.SW.v1.0.G005719, HL.SW.v1.0.G005723, HL.SW.v1.0.G005726, HL.SW.v1.0.G005735, HL.SW.v1.0.G005738, HL.SW.v1.0.G005744, HL.SW.v1.0.G005748, HL.SW.v1.0.G005750, HL.SW.v1.0.G005771, HL.SW.v1.0.G005787, HL.SW.v1.0.G005788, HL.SW.v1.0.G005790, HL.SW.v1.0.G005800, HL.SW.v1.0.G005802, HL.SW.v1.0.G005804, HL.SW.v1.0.G005806, HL.SW.v1.0.G005820,
HL.SW.v1.0.G005822, HL.SW.v1.0.G005830, HL.SW.v1.0.G005834, HL.SW.v1.0.G005837, HL.SW.v1.0.G005838, HL.SW.v1.0.G005854, HL.SW.v1.0.G005868, HL.SW.v1.0.G005872, HL.SW.v1.0.G005873, HL.SW.v1.0.G005876, HL.SW.v1.0.G005878, HL.SW.v1.0.G005888, HL.SW.v1.0.G005889, HL.SW.v1.0.G005893, HL.SW.v1.0.G005894, HL.SW.v1.0.G005904, HL.SW.v1.0.G005919, HL.SW.v1.0.G005920, HL.SW.v1.0.G005924, HL.SW.v1.0.G005925, HL.SW.v1.0.G005949, HL.SW.v1.0.G005957, HL.SW.v1.0.G005962, HL.SW.v1.0.G005969, HL.SW.v1.0.G005974,
HL.SW.v1.0.G005980, HL.SW.v1.0.G005981, HL.SW.v1.0.G005990, HL.SW.v1.0.G005995, HL.SW.v1.0.G006009, HL.SW.v1.0.G006016, HL.SW.v1.0.G006034, HL.SW.v1.0.G006035, HL.SW.v1.0.G006043, HL.SW.v1.0.G006047, HL.SW.v1.0.G006050, HL.SW.v1.0.G006052, HL.SW.v1.0.G006069, HL.SW.v1.0.G006070, HL.SW.v1.0.G006073, HL.SW.v1.0.G006075, HL.SW.v1.0.G006081, HL.SW.v1.0.G006089, HL.SW.v1.0.G006115, HL.SW.v1.0.G006122, HL.SW.v1.0.G006127, HL.SW.v1.0.G006129, HL.SW.v1.0.G006130, HL.SW.v1.0.G006133, HL.SW.v1.0.G006138,
HL.SW.v1.0.G006143, HL.SW.v1.0.G006188, HL.SW.v1.0.G006189, HL.SW.v1.0.G006194, HL.SW.v1.0.G006200, HL.SW.v1.0.G006201, HL.SW.v1.0.G006225, HL.SW.v1.0.G006228, HL.SW.v1.0.G006229, HL.SW.v1.0.G006232, HL.SW.v1.0.G006248, HL.SW.v1.0.G006249, HL.SW.v1.0.G006265, HL.SW.v1.0.G006271, HL.SW.v1.0.G006287, HL.SW.v1.0.G006289, HL.SW.v1.0.G006316, HL.SW.v1.0.G006322, HL.SW.v1.0.G006327, HL.SW.v1.0.G006333, HL.SW.v1.0.G006342, HL.SW.v1.0.G006349, HL.SW.v1.0.G006360, HL.SW.v1.0.G006361, HL.SW.v1.0.G006375,
HL.SW.v1.0.G006378, HL.SW.v1.0.G006393, HL.SW.v1.0.G006397, HL.SW.v1.0.G006399, HL.SW.v1.0.G006400, HL.SW.v1.0.G006401, HL.SW.v1.0.G006404, HL.SW.v1.0.G006406, HL.SW.v1.0.G006408, HL.SW.v1.0.G006414, HL.SW.v1.0.G006419, HL.SW.v1.0.G006424, HL.SW.v1.0.G006425, HL.SW.v1.0.G006431, HL.SW.v1.0.G006439, HL.SW.v1.0.G006463, HL.SW.v1.0.G006467, HL.SW.v1.0.G006477, HL.SW.v1.0.G006482, HL.SW.v1.0.G006483, HL.SW.v1.0.G006541, HL.SW.v1.0.G006550, HL.SW.v1.0.G006553, HL.SW.v1.0.G006555, HL.SW.v1.0.G006562,
HL.SW.v1.0.G006571, HL.SW.v1.0.G006599, HL.SW.v1.0.G006603, HL.SW.v1.0.G006605, HL.SW.v1.0.G006621, HL.SW.v1.0.G006623, HL.SW.v1.0.G006626, HL.SW.v1.0.G006631, HL.SW.v1.0.G006644, HL.SW.v1.0.G006649, HL.SW.v1.0.G006650, HL.SW.v1.0.G006656, HL.SW.v1.0.G006657, HL.SW.v1.0.G006662, HL.SW.v1.0.G006673, HL.SW.v1.0.G006675, HL.SW.v1.0.G006676, HL.SW.v1.0.G006679, HL.SW.v1.0.G006680, HL.SW.v1.0.G006691, HL.SW.v1.0.G006705, HL.SW.v1.0.G006707, HL.SW.v1.0.G006714, HL.SW.v1.0.G006723, HL.SW.v1.0.G006732,
HL.SW.v1.0.G006746, HL.SW.v1.0.G006757, HL.SW.v1.0.G006761, HL.SW.v1.0.G006764, HL.SW.v1.0.G006777, HL.SW.v1.0.G006778, HL.SW.v1.0.G006790, HL.SW.v1.0.G006793, HL.SW.v1.0.G006798, HL.SW.v1.0.G006803, HL.SW.v1.0.G006816, HL.SW.v1.0.G006831, HL.SW.v1.0.G006839, HL.SW.v1.0.G006840, HL.SW.v1.0.G006841, HL.SW.v1.0.G006847, HL.SW.v1.0.G006849, HL.SW.v1.0.G006856, HL.SW.v1.0.G006860, HL.SW.v1.0.G006865, HL.SW.v1.0.G006882, HL.SW.v1.0.G006884, HL.SW.v1.0.G006888, HL.SW.v1.0.G006900, HL.SW.v1.0.G006901,
HL.SW.v1.0.G006905, HL.SW.v1.0.G006908, HL.SW.v1.0.G006909, HL.SW.v1.0.G006919, HL.SW.v1.0.G006944, HL.SW.v1.0.G006945, HL.SW.v1.0.G006950, HL.SW.v1.0.G006955, HL.SW.v1.0.G006956, HL.SW.v1.0.G006971, HL.SW.v1.0.G006976, HL.SW.v1.0.G006995, HL.SW.v1.0.G007001, HL.SW.v1.0.G007010, HL.SW.v1.0.G007019, HL.SW.v1.0.G007025, HL.SW.v1.0.G007030, HL.SW.v1.0.G007033, HL.SW.v1.0.G007042, HL.SW.v1.0.G007048, HL.SW.v1.0.G007058, HL.SW.v1.0.G007063, HL.SW.v1.0.G007072, HL.SW.v1.0.G007083, HL.SW.v1.0.G007085,
HL.SW.v1.0.G007101, HL.SW.v1.0.G007112, HL.SW.v1.0.G007113, HL.SW.v1.0.G007115, HL.SW.v1.0.G007123, HL.SW.v1.0.G007125, HL.SW.v1.0.G007128, HL.SW.v1.0.G007129, HL.SW.v1.0.G007130, HL.SW.v1.0.G007139, HL.SW.v1.0.G007141, HL.SW.v1.0.G007151, HL.SW.v1.0.G007152, HL.SW.v1.0.G007156, HL.SW.v1.0.G007157, HL.SW.v1.0.G007168, HL.SW.v1.0.G007185, HL.SW.v1.0.G007205, HL.SW.v1.0.G007221, HL.SW.v1.0.G007233, HL.SW.v1.0.G007257, HL.SW.v1.0.G007258, HL.SW.v1.0.G007259, HL.SW.v1.0.G007261, HL.SW.v1.0.G007297,
HL.SW.v1.0.G007303, HL.SW.v1.0.G007307, HL.SW.v1.0.G007309, HL.SW.v1.0.G007310, HL.SW.v1.0.G007317, HL.SW.v1.0.G007327, HL.SW.v1.0.G007342, HL.SW.v1.0.G007344, HL.SW.v1.0.G007363, HL.SW.v1.0.G007377, HL.SW.v1.0.G007385, HL.SW.v1.0.G007386, HL.SW.v1.0.G007388, HL.SW.v1.0.G007393, HL.SW.v1.0.G007394, HL.SW.v1.0.G007397, HL.SW.v1.0.G007398, HL.SW.v1.0.G007401, HL.SW.v1.0.G007403, HL.SW.v1.0.G007406, HL.SW.v1.0.G007408, HL.SW.v1.0.G007412, HL.SW.v1.0.G007413, HL.SW.v1.0.G007425, HL.SW.v1.0.G007432,
HL.SW.v1.0.G007436, HL.SW.v1.0.G007442, HL.SW.v1.0.G007448, HL.SW.v1.0.G007449, HL.SW.v1.0.G007464, HL.SW.v1.0.G007493, HL.SW.v1.0.G007498, HL.SW.v1.0.G007502, HL.SW.v1.0.G007533, HL.SW.v1.0.G007540, HL.SW.v1.0.G007542, HL.SW.v1.0.G007552, HL.SW.v1.0.G007556, HL.SW.v1.0.G007570, HL.SW.v1.0.G007571, HL.SW.v1.0.G007574, HL.SW.v1.0.G007576, HL.SW.v1.0.G007595, HL.SW.v1.0.G007601, HL.SW.v1.0.G007611, HL.SW.v1.0.G007614, HL.SW.v1.0.G007623, HL.SW.v1.0.G007634, HL.SW.v1.0.G007646, HL.SW.v1.0.G007656,
HL.SW.v1.0.G007663, HL.SW.v1.0.G007668, HL.SW.v1.0.G007675, HL.SW.v1.0.G007678, HL.SW.v1.0.G007679, HL.SW.v1.0.G007682, HL.SW.v1.0.G007683, HL.SW.v1.0.G007696, HL.SW.v1.0.G007700, HL.SW.v1.0.G007705, HL.SW.v1.0.G007716, HL.SW.v1.0.G007723, HL.SW.v1.0.G007762, HL.SW.v1.0.G007771, HL.SW.v1.0.G007772, HL.SW.v1.0.G007789, HL.SW.v1.0.G007809, HL.SW.v1.0.G007810, HL.SW.v1.0.G007811, HL.SW.v1.0.G007812, HL.SW.v1.0.G007813, HL.SW.v1.0.G007832, HL.SW.v1.0.G007834, HL.SW.v1.0.G007835, HL.SW.v1.0.G007837,
HL.SW.v1.0.G007842, HL.SW.v1.0.G007844, HL.SW.v1.0.G007867, HL.SW.v1.0.G007876, HL.SW.v1.0.G007877, HL.SW.v1.0.G007882, HL.SW.v1.0.G007900, HL.SW.v1.0.G007902, HL.SW.v1.0.G007905, HL.SW.v1.0.G007919, HL.SW.v1.0.G007932, HL.SW.v1.0.G007948, HL.SW.v1.0.G007956, HL.SW.v1.0.G007958, HL.SW.v1.0.G007973, HL.SW.v1.0.G007987, HL.SW.v1.0.G007989, HL.SW.v1.0.G007994, HL.SW.v1.0.G008000, HL.SW.v1.0.G008001, HL.SW.v1.0.G008011, HL.SW.v1.0.G008015, HL.SW.v1.0.G008019, HL.SW.v1.0.G008022, HL.SW.v1.0.G008024,
HL.SW.v1.0.G008026, HL.SW.v1.0.G008028, HL.SW.v1.0.G008032, HL.SW.v1.0.G008034, HL.SW.v1.0.G008038, HL.SW.v1.0.G008040, HL.SW.v1.0.G008044, HL.SW.v1.0.G008059, HL.SW.v1.0.G008081, HL.SW.v1.0.G008084, HL.SW.v1.0.G008098, HL.SW.v1.0.G008115, HL.SW.v1.0.G008140, HL.SW.v1.0.G008146, HL.SW.v1.0.G008147, HL.SW.v1.0.G008152, HL.SW.v1.0.G008158, HL.SW.v1.0.G008169, HL.SW.v1.0.G008170, HL.SW.v1.0.G008171, HL.SW.v1.0.G008181, HL.SW.v1.0.G008191, HL.SW.v1.0.G008192, HL.SW.v1.0.G008198, HL.SW.v1.0.G008213,
HL.SW.v1.0.G008222, HL.SW.v1.0.G008235, HL.SW.v1.0.G008244, HL.SW.v1.0.G008248, HL.SW.v1.0.G008256, HL.SW.v1.0.G008258, HL.SW.v1.0.G008259, HL.SW.v1.0.G008266, HL.SW.v1.0.G008267, HL.SW.v1.0.G008283, HL.SW.v1.0.G008285, HL.SW.v1.0.G008288, HL.SW.v1.0.G008305, HL.SW.v1.0.G008310, HL.SW.v1.0.G008312, HL.SW.v1.0.G008324, HL.SW.v1.0.G008326, HL.SW.v1.0.G008339, HL.SW.v1.0.G008344, HL.SW.v1.0.G008369, HL.SW.v1.0.G008370, HL.SW.v1.0.G008371, HL.SW.v1.0.G008373, HL.SW.v1.0.G008374, HL.SW.v1.0.G008377,
HL.SW.v1.0.G008383, HL.SW.v1.0.G008399, HL.SW.v1.0.G008400, HL.SW.v1.0.G008418, HL.SW.v1.0.G008420, HL.SW.v1.0.G008440, HL.SW.v1.0.G008445, HL.SW.v1.0.G008446, HL.SW.v1.0.G008450, HL.SW.v1.0.G008451, HL.SW.v1.0.G008452, HL.SW.v1.0.G008469, HL.SW.v1.0.G008478, HL.SW.v1.0.G008483, HL.SW.v1.0.G008484, HL.SW.v1.0.G008491, HL.SW.v1.0.G008499, HL.SW.v1.0.G008508, HL.SW.v1.0.G008510, HL.SW.v1.0.G008526, HL.SW.v1.0.G008529, HL.SW.v1.0.G008546, HL.SW.v1.0.G008553, HL.SW.v1.0.G008555, HL.SW.v1.0.G008582,
HL.SW.v1.0.G008594, HL.SW.v1.0.G008596, HL.SW.v1.0.G008613, HL.SW.v1.0.G008622, HL.SW.v1.0.G008629, HL.SW.v1.0.G008648, HL.SW.v1.0.G008650, HL.SW.v1.0.G008651, HL.SW.v1.0.G008656, HL.SW.v1.0.G008657, HL.SW.v1.0.G008665, HL.SW.v1.0.G008667, HL.SW.v1.0.G008671, HL.SW.v1.0.G008681, HL.SW.v1.0.G008690, HL.SW.v1.0.G008695, HL.SW.v1.0.G008701, HL.SW.v1.0.G008703, HL.SW.v1.0.G008712, HL.SW.v1.0.G008716, HL.SW.v1.0.G008719, HL.SW.v1.0.G008720, HL.SW.v1.0.G008723, HL.SW.v1.0.G008725, HL.SW.v1.0.G008737,
HL.SW.v1.0.G008738, HL.SW.v1.0.G008744, HL.SW.v1.0.G008748, HL.SW.v1.0.G008755, HL.SW.v1.0.G008757, HL.SW.v1.0.G008780, HL.SW.v1.0.G008797, HL.SW.v1.0.G008807, HL.SW.v1.0.G008808, HL.SW.v1.0.G008816, HL.SW.v1.0.G008838, HL.SW.v1.0.G008839, HL.SW.v1.0.G008848, HL.SW.v1.0.G008849, HL.SW.v1.0.G008860, HL.SW.v1.0.G008862, HL.SW.v1.0.G008870, HL.SW.v1.0.G008876, HL.SW.v1.0.G008877, HL.SW.v1.0.G008879, HL.SW.v1.0.G008885, HL.SW.v1.0.G008887, HL.SW.v1.0.G008892, HL.SW.v1.0.G008898, HL.SW.v1.0.G008901,
HL.SW.v1.0.G008922, HL.SW.v1.0.G008925, HL.SW.v1.0.G008936, HL.SW.v1.0.G008942, HL.SW.v1.0.G008949, HL.SW.v1.0.G008950, HL.SW.v1.0.G008967, HL.SW.v1.0.G008969, HL.SW.v1.0.G008978, HL.SW.v1.0.G008979, HL.SW.v1.0.G008990, HL.SW.v1.0.G008992, HL.SW.v1.0.G009004, HL.SW.v1.0.G009023, HL.SW.v1.0.G009041, HL.SW.v1.0.G009045, HL.SW.v1.0.G009047, HL.SW.v1.0.G009048, HL.SW.v1.0.G009053, HL.SW.v1.0.G009057, HL.SW.v1.0.G009063, HL.SW.v1.0.G009064, HL.SW.v1.0.G009072, HL.SW.v1.0.G009076, HL.SW.v1.0.G009077,
HL.SW.v1.0.G009078, HL.SW.v1.0.G009092, HL.SW.v1.0.G009096, HL.SW.v1.0.G009099, HL.SW.v1.0.G009107, HL.SW.v1.0.G009110, HL.SW.v1.0.G009115, HL.SW.v1.0.G009117, HL.SW.v1.0.G009140, HL.SW.v1.0.G009150, HL.SW.v1.0.G009151, HL.SW.v1.0.G009158, HL.SW.v1.0.G009169, HL.SW.v1.0.G009170, HL.SW.v1.0.G009171, HL.SW.v1.0.G009176, HL.SW.v1.0.G009184, HL.SW.v1.0.G009186, HL.SW.v1.0.G009189, HL.SW.v1.0.G009199, HL.SW.v1.0.G009201, HL.SW.v1.0.G009203, HL.SW.v1.0.G009214, HL.SW.v1.0.G009224, HL.SW.v1.0.G009226,
HL.SW.v1.0.G009229, HL.SW.v1.0.G009233, HL.SW.v1.0.G009238, HL.SW.v1.0.G009241, HL.SW.v1.0.G009253, HL.SW.v1.0.G009267, HL.SW.v1.0.G009270, HL.SW.v1.0.G009272, HL.SW.v1.0.G009284, HL.SW.v1.0.G009288, HL.SW.v1.0.G009296, HL.SW.v1.0.G009305, HL.SW.v1.0.G009310, HL.SW.v1.0.G009320, HL.SW.v1.0.G009325, HL.SW.v1.0.G009342, HL.SW.v1.0.G009343, HL.SW.v1.0.G009359, HL.SW.v1.0.G009372, HL.SW.v1.0.G009374, HL.SW.v1.0.G009375, HL.SW.v1.0.G009385, HL.SW.v1.0.G009387, HL.SW.v1.0.G009393, HL.SW.v1.0.G009400
